# Citrate cycle (TCA cycle) - Corynebacterium pyruviciproducens
KEGG pathway cpyr00020
Organism: Corynebacterium pyruviciproducens (Prokaryotes > Bacteria > Actinomycetota > Corynebacterium)
The steps and any description are KEGG's general ones. This genome's genes are matched to them by orthology.
Class: Metabolism > Carbohydrate metabolism

The citrate cycle (TCA cycle, Krebs cycle) is an important aerobic pathway for the final steps of the oxidation of carbohydrates and fatty acids. The cycle starts with acetyl-CoA, the activated form of acetate, derived from glycolysis and pyruvate oxidation for carbohydrates and from beta oxidation of fatty acids. The two-carbon acetyl group in acetyl-CoA is transferred to the four-carbon compound of oxaloacetate to form the six-carbon compound of citrate. In a series of reactions two carbons in citrate are oxidized to CO2 and the reaction pathway supplies NADH for use in the oxidative phosphorylation and other metabolic processes. The pathway also supplies important precursor metabolites including 2-oxoglutarate. At the end of the cycle the remaining four-carbon part is transformed back to oxaloacetate. According to the genome sequence data, many organisms seem to lack genes for the full cycle, but contain genes for specific segments.

## Citrate cycle (TCA cycle, Krebs cycle) (module M00009, complete in this genome)
(1) Acetyl-CoA + Oxaloacetate <=> Citrate. Citrate + CoA <=> Acetyl-CoA + H2O + Oxaloacetate (R00351, EC 2.3.3.1). Catalysed by citrate synthase: CYJ47_08710.
(2) Citrate <=> Isocitrate. Citrate <=> cis-Aconitate + H2O (R01325, EC 4.2.1.3). Catalysed by aconitate hydratase A / 2-methylisocitrate dehydratase: can (CYJ47_05930). Then: Isocitrate <=> cis-Aconitate + H2O (R01900, EC 4.2.1.3). Catalysed by aconitate hydratase A / 2-methylisocitrate dehydratase: can. Alternatively: Citrate <=> Isocitrate (R01324, EC 4.2.1.3). Catalysed by aconitate hydratase A / 2-methylisocitrate dehydratase: can.
(3) Isocitrate => 2-Oxoglutarate. Isocitrate + NADP+ <=> Oxalosuccinate + NADPH + H+ (R01899, EC 1.1.1.42). Catalysed by isocitrate dehydrogenase: CYJ47_09505. Then: Oxalosuccinate <=> 2-Oxoglutarate + CO2 (R00268, EC 1.1.1.42). Catalysed by isocitrate dehydrogenase: CYJ47_09505. Alternatively: Isocitrate + NADP+ <=> 2-Oxoglutarate + CO2 + NADPH + H+ (R00267, EC 1.1.1.42). Catalysed by isocitrate dehydrogenase: CYJ47_09505.
(4) 2-Oxoglutarate + Enzyme N6-(lipoyl)lysine => [Dihydrolipoyllysine-residue succinyltransferase] S-succinyldihydrolipoyllysine. 2-Oxoglutarate + Thiamin diphosphate <=> 3-Carboxy-1-hydroxypropyl-ThPP + CO2 (R00621, EC 1.2.4.2). Catalysed by multifunctional 2-oxoglutarate metabolism enzyme: CYJ47_07890. Then: 3-Carboxy-1-hydroxypropyl-ThPP + Enzyme N6-(lipoyl)lysine <=> [Dihydrolipoyllysine-residue succinyltransferase] S-succinyldihydrolipoyllysine + Thiamin diphosphate (R03316, EC 1.2.4.2). Catalysed by multifunctional 2-oxoglutarate metabolism enzyme: CYJ47_07890. Alternatively: 2-Oxoglutarate + Enzyme N6-(lipoyl)lysine <=> [Dihydrolipoyllysine-residue succinyltransferase] S-succinyldihydrolipoyllysine + CO2 (R01700, EC 1.2.4.2). Catalysed by multifunctional 2-oxoglutarate metabolism enzyme: CYJ47_07890.
(5) [Dihydrolipoyllysine-residue succinyltransferase] S-succinyldihydrolipoyllysine <=> Succinyl-CoA + Enzyme N6-(dihydrolipoyl)lysine. Succinyl-CoA + Enzyme N6-(dihydrolipoyl)lysine <=> CoA + [Dihydrolipoyllysine-residue succinyltransferase] S-succinyldihydrolipoyllysine (R02570, EC 2.3.1.61). Catalysed by multifunctional 2-oxoglutarate metabolism enzyme: CYJ47_07890.
(6) Enzyme N6-(dihydrolipoyl)lysine <=> Enzyme N6-(lipoyl)lysine. Enzyme N6-(dihydrolipoyl)lysine + NAD+ <=> Enzyme N6-(lipoyl)lysine + NADH + H+ (R07618, EC 1.8.1.4). Catalysed by dihydrolipoyl dehydrogenase: lpdA (CYJ47_10790).
(7) Succinyl-CoA <=> Succinate. Succinyl-CoA + Acetate <=> Acetyl-CoA + Succinate (R10343, EC 2.8.3.18). Catalysed by succinyl-CoA:acetate CoA-transferase: CYJ47_01605.
(8) Succinate <=> Fumarate. Quinone + Succinate <=> Hydroquinone + Fumarate (R02164, EC 1.3.5.1). Catalysed by succinate dehydrogenase flavoprotein subunit: CYJ47_10780; succinate dehydrogenase iron-sulfur subunit: CYJ47_10775; succinate dehydrogenase cytochrome b subunit: CYJ47_10785.
(9) Fumarate <=> (S)-Malate. (S)-Malate <=> Fumarate + H2O (R01082, EC 4.2.1.2). Catalysed by fumarate hydratase, class II: CYJ47_08160.
(10) (S)-Malate => Oxaloacetate. (S)-Malate + NAD+ <=> Oxaloacetate + NADH + H+ (R00342, EC 1.1.1.37). Catalysed by malate dehydrogenase: CYJ47_03155. Alternatively: (S)-Malate + Quinone <=> Oxaloacetate + Hydroquinone (R00361, EC 1.1.5.4). Catalysed by malate dehydrogenase (quinone): mqo (CYJ47_04725).

## Pyruvate oxidation, pyruvate => acetyl-CoA (module M00307, complete in this genome)
(1) Pyruvate + Thiamin diphosphate => 2-(alpha-Hydroxyethyl)thiamine diphosphate. Pyruvate + Thiamin diphosphate <=> 2-(alpha-Hydroxyethyl)thiamine diphosphate + CO2 (R00014, EC 1.2.4.1). Catalysed by pyruvate dehydrogenase E1 component: aceE (CYJ47_03650).
(2) 2-(alpha-Hydroxyethyl)thiamine diphosphate + Enzyme N6-(lipoyl)lysine <=> [Dihydrolipoyllysine-residue acetyltransferase] S-acetyldihydrolipoyllysine + Thiamin diphosphate (R03270, EC 1.2.4.1). Catalysed by pyruvate dehydrogenase E1 component: aceE.
(3) [Dihydrolipoyllysine-residue acetyltransferase] S-acetyldihydrolipoyllysine <=> Acetyl-CoA + Enzyme N6-(dihydrolipoyl)lysine. Acetyl-CoA + Enzyme N6-(dihydrolipoyl)lysine <=> CoA + [Dihydrolipoyllysine-residue acetyltransferase] S-acetyldihydrolipoyllysine (R02569, EC 2.3.1.12). Catalysed by pyruvate dehydrogenase E2 component (dihydrolipoyllysine-residue acetyltransferase): sucB (CYJ47_03940).
  Alternative to steps 1-3: Pyruvate => Acetyl-CoA. Pyruvate + CoA + NAD+ <=> Acetyl-CoA + CO2 + NADH + H+ (R00209, EC 1.2.1.104). Catalysed by pyruvate dehydrogenase E1 component: aceE; dihydrolipoyl dehydrogenase: lpdA; pyruvate dehydrogenase E2 component (dihydrolipoyllysine-residue acetyltransferase): sucB.
(4) Enzyme N6-(dihydrolipoyl)lysine <=> Enzyme N6-(lipoyl)lysine. Reaction R07618 (lpdA), as in step 6 of module M00009.

## Further reactions
  Oxaloacetate => Phosphoenolpyruvate. GTP + Oxaloacetate <=> GDP + Phosphoenolpyruvate + CO2 (R00431, EC 4.1.1.32). Catalysed by phosphoenolpyruvate carboxykinase (GTP): CYJ47_00370.
  Oxaloacetate => Phosphoenolpyruvate. ITP + Oxaloacetate <=> IDP + Phosphoenolpyruvate + CO2 (R00726, EC 4.1.1.32). Catalysed by phosphoenolpyruvate carboxykinase (GTP): CYJ47_00370.
  Pyruvate => Oxaloacetate. ATP + Pyruvate + HCO3- <=> ADP + Orthophosphate + Oxaloacetate (R00344, EC 6.4.1.1). Catalysed by pyruvate carboxylase: CYJ47_09425.

## Modules complete in this genome
  Citrate cycle, first carbon oxidation, oxaloacetate => 2-oxoglutarate (M00010)
  Citrate cycle, second carbon oxidation, 2-oxoglutarate => oxaloacetate (M00011)
  Gluconeogenesis, oxaloacetate => fructose-6P (M00003)
  Citrate cycle (TCA cycle, Krebs cycle) (M00009)
  Pyruvate oxidation, pyruvate => acetyl-CoA (M00307)
